Pathway: Oxidative phosphorylation - Desulfurispirillum indicum
KEGG pathway din00190
Organism: Desulfurispirillum indicum (Prokaryotes > Bacteria > Chrysiogenota > Desulfurispirillum)
Genes are placed on KEGG's reference pathway by orthology. The organism may not use every step.
Only part of this genome's gene assignments is listed here.
Class: Metabolism > Energy metabolism

## Reactions
- Succinate + Quinone => Fumarate + Hydroquinone. Quinone + Succinate <=> Hydroquinone + Fumarate (R02164, EC 1.3.5.1). Catalysed by succinate dehydrogenase flavoprotein subunit: Selin_2131; succinate dehydrogenase cytochrome b subunit: Selin_2132.
- Ubiquinone + NADH + H+ => Ubiquinol + NAD+. Ubiquinone + NADH + H+ + 4 H+ <=> Ubiquinol + NAD+ + 4 H+ (R11945, EC 7.1.1.2). Catalysed by NADH-quinone oxidoreductase subunit I: Selin_0611; NADH dehydrogenase (ubiquinone) flavoprotein 2: Selin_0887.

## Other genes on the map
- Selin_2142: cytochrome c oxidase, cbb3-type, subunit II [K00405]
- Selin_2144: cytochrome c class I [K00406]
- Selin_0807: cytochrome d ubiquinol oxidase, subunit II [K00426; EC 7.1.1.7]
- Selin_1811: Polyphosphate kinase [K00937; EC 2.7.4.1]
- Selin_0756: ATP synthase F0, A subunit [K02108]
- Selin_2244: H+transporting two-sector ATPase B/B' subunit [K02109]
- Selin_2245: H+transporting two-sector ATPase B/B' subunit [K02109]
- Selin_0757: ATP synthase F0, C subunit [K02110]
- Selin_2247: ATP synthase F1, alpha subunit [K02111; EC 7.1.2.2, 7.2.2.1]
- Selin_2249: ATP synthase F1, beta subunit [K02112; EC 7.1.2.2, 7.2.2.1]
- Selin_2246: ATP synthase F1, delta subunit [K02113]
- Selin_2250: ATP synthase F1, epsilon subunit [K02114]
- Selin_2248: ATP synthase F1, gamma subunit [K02115]

## Modules complete in this genome
- F-type ATPase, prokaryotes and chloroplasts (M00157)
